IgSF CAM signaling - Remersonia thermophila
KEGG pathway rthe04517
Organism: Remersonia thermophila (Eukaryotes > Fungi > Ascomycetes > Sordariomycetes)
Derived from the reference map by orthology, which does not show that the pathway is active here.

[Interactions and regulation (reference wiring, genes placed by orthology)]
* VTJ83DRAFT_7179 activates VTJ83DRAFT_1177 and VTJ83DRAFT_1727.
* VTJ83DRAFT_4106 activates VTJ83DRAFT_1727.
* VTJ83DRAFT_1674 indirectly activates VTJ83DRAFT_6318 group (VTJ83DRAFT_6318, VTJ83DRAFT_1568, VTJ83DRAFT_32, VTJ83DRAFT_542, VTJ83DRAFT_6615, VTJ83DRAFT_4104, VTJ83DRAFT_5968).
* VTJ83DRAFT_4588 indirectly activates VTJ83DRAFT_4198 and VTJ83DRAFT_2990.

[Genes]
* VTJ83DRAFT_4588 (98125737): classical protein kinase C alpha type [K02677; EC 2.7.11.13]
* VTJ83DRAFT_3517 (98124548): glycogen synthase kinase 3 beta [K03083; EC 2.7.11.26]
* VTJ83DRAFT_2990 (98123965): mitogen-activated protein kinase 1/3 [K04371; EC 2.7.11.24]
* VTJ83DRAFT_1727 (98122562): Ras-related C3 botulinum toxin substrate 1 [K04392]
* VTJ83DRAFT_1177 (98121951): cell division control protein 42 [K04393]
* VTJ83DRAFT_7179 (98128616): p21-activated kinase 1 [K04409; EC 2.7.11.1]
* VTJ83DRAFT_4198 (98125304): p38 MAP kinase [K04441; EC 2.7.11.24]
* VTJ83DRAFT_6793 (98128187): Ras homolog gene family, member A [K04513]
* VTJ83DRAFT_6318 (98127660): actin related protein 2/3 complex, subunit 5 [K05754]
* VTJ83DRAFT_1568 (98122385): actin related protein 2/3 complex, subunit 4 [K05755]
* VTJ83DRAFT_32 (98124195): actin related protein 2/3 complex, subunit 3 [K05756]
* VTJ83DRAFT_542 (98126662): actin related protein 2/3 complex, subunit 1A/1B [K05757]
* VTJ83DRAFT_5968 (98127270): actin related protein 2/3 complex, subunit 2 [K05758]
* VTJ83DRAFT_6247 (98127581): 3-phosphoinositide dependent protein kinase-1 [K06276; EC 2.7.11.1]
* VTJ83DRAFT_328 (98124284): tubulin alpha [K07374]
* VTJ83DRAFT_6895 (98128300): tubulin alpha [K07374]
* VTJ83DRAFT_5514 (98126767): tubulin beta [K07375]
* VTJ83DRAFT_4106 (98125203): ADP-ribosylation factor 6 [K07941]
* VTJ83DRAFT_3721 (98124775): myosin heavy chain 9/10/11/14 [K10352]
* VTJ83DRAFT_445 (98125584): dynein light chain LC8-type [K10418]
* VTJ83DRAFT_4104 (98125201): actin-related protein 2 [K17260]
* VTJ83DRAFT_6615 (98127990): actin-related protein 3 [K18584]
* VTJ83DRAFT_1674 (98122503): neural Wiskott-Aldrich syndrome protein [K23612]
